Pathway: Glycosphingolipid biosynthesis - lacto and neolacto series - Ornithorhynchus anatinus (platypus)
KEGG pathway oaa00601
Organism: Ornithorhynchus anatinus (platypus) (Eukaryotes > Animals > Mammals > Monotremata)
The steps and any description are KEGG's general ones. This genome's genes are matched to them by orthology.
Class: Metabolism > Glycan biosynthesis and metabolism

## Glycosphingolipid biosynthesis, lacto-series, LacCer => Lc4Cer (module M00070, complete in this genome)
1) Lactosylceramide => Lc3Cer. UDP-N-acetyl-D-glucosamine + Lactosylceramide <=> UDP + Lc3Cer (R05971, EC 2.4.1.206). Catalysed by beta-1,3-N-acetylglucosaminyltransferase 5: B3GNT5 (100092498), B3GALT9 (100681736).
2) Lc3Cer => Lc4Cer. UDP-D-galactose + Lc3Cer <=> UDP + Lc4Cer (R06006, EC 2.4.1.86). Catalysed by beta-1,3-galactosyltransferase 5: B3GALT5 (100079977); beta-1,3-galactosyltransferase 1: B3GALT1 (100077384); beta-1,3-galactosyltransferase 2: B3GALT2 (100082127).

## Further reactions
- Lc3Cer => Paragloboside. UDP-D-galactose + Lc3Cer <=> UDP + Paragloboside (R05977, EC 2.4.1.-). Catalysed by beta-1,4-galactosyltransferase 2: B4GALT2 (100092000); beta-1,4-galactosyltransferase 3: 100075607.
- Lc4Cer => 3'-isoLM1. CMP-N-acetylneuraminate + Lc4Cer <=> CMP + 3'-isoLM1 (R06153, EC 2.4.3.6). Catalysed by N-acetyllactosaminide alpha-2,3-sialyltransferase (sialyltransferase 6): ST3GAL3 (100078221); beta-galactoside alpha-2,3-sialyltransferase (sialyltransferase 4C): 100089613, 100077751.
- 3'-isoLM1 => Fuc-3'-isoLM1. GDP-L-fucose + 3'-isoLM1 <=> GDP + Fuc-3'-isoLM1 (R06165, EC 2.4.1.65). Catalysed by galactoside 3(4)-fucosyltransferase 3: 100092622.
- Lc4Cer => Fuc-Lc4Cer. GDP-L-fucose + Lc4Cer <=> GDP + Fuc-Lc4Cer (R06155, EC 2.4.1.65). Catalysed by galactoside 3(4)-fucosyltransferase 3: 100092622.
- Lc4Cer => IV2Fuc-Lc4Cer. GDP-L-fucose + Lc4Cer <=> GDP + IV2Fuc-Lc4Cer (R06156, EC 2.4.1.69). Catalysed by galactoside 2-L-fucosyltransferase 1/2: 100085980, 100681084.
- IV2Fuc-Lc4Cer => IV2Fuc,III4Fuc-Lc4Cer. GDP-L-fucose + IV2Fuc-Lc4Cer <=> GDP + IV2Fuc,III4Fuc-Lc4Cer (R06163, EC 2.4.1.65). Catalysed by galactoside 3(4)-fucosyltransferase 3: 100092622.
- IV2Fuc-Lc4Cer => Type IA glycolipid. UDP-N-acetyl-D-galactosamine + IV2Fuc-Lc4Cer <=> UDP + Type IA glycolipid (R06167, EC 2.4.1.40). Catalysed by histo-blood group ABO system transferase: 100075215.
- Type IA glycolipid => ALeb glycolipid. GDP-L-fucose + Type IA glycolipid <=> GDP + ALeb glycolipid (R06162, EC 2.4.1.65). Catalysed by galactoside 3(4)-fucosyltransferase 3: 100092622.
- IV2Fuc-Lc4Cer => Type IB glycolipid. UDP-D-galactose + IV2Fuc-Lc4Cer <=> UDP + Type IB glycolipid (R06168, EC 2.4.1.37). Catalysed by histo-blood group ABO system transferase: 100075215.
- Type IB glycolipid => BLeb glycolipid. GDP-L-fucose + Type IB glycolipid <=> GDP + BLeb glycolipid (R06164, EC 2.4.1.65). Catalysed by galactoside 3(4)-fucosyltransferase 3: 100092622.
- (Gal)3 (Glc)1 (GlcNAc)1 (Cer)1 => Type IB glycolipid. GDP-L-fucose + G00038 <=> GDP + Type IB glycolipid (R06170, EC 2.4.1.69). Catalysed by galactoside 2-L-fucosyltransferase 1/2: 100085980, 100681084.
- Paragloboside => nLc5Cer. UDP-N-acetyl-D-glucosamine + Paragloboside <=> UDP + nLc5Cer (R05975, EC 2.4.1.149). Catalysed by N-acetyllactosaminide beta-1,3-N-acetylglucosaminyltransferase: B3GNT2 (100078191), B4GAT1 (100086023); beta-1,3-N-acetylglucosaminyltransferase 3: B3GNT3 (100086714); beta-1,3-N-acetylglucosaminyltransferase 4: B3GNT4 (100074841).
- nLc5Cer => nLc6Cer. UDP-D-galactose + nLc5Cer <=> UDP + nLc6Cer (R06033, EC 2.4.1.-). Catalysed by beta-1,4-galactosyltransferase 3: 100075607.
- nLc6Cer => nLc7Cer. UDP-N-acetyl-D-glucosamine + nLc6Cer <=> UDP + nLc7Cer (R05974, EC 2.4.1.149). Catalysed by N-acetyllactosaminide beta-1,3-N-acetylglucosaminyltransferase: B3GNT2, B4GAT1; beta-1,3-N-acetylglucosaminyltransferase 3: B3GNT3.
- nLc6Cer => VI2Fuc-nLc6. GDP-L-fucose + nLc6Cer <=> GDP + VI2Fuc-nLc6 (R06035, EC 2.4.1.69). Catalysed by galactoside 2-L-fucosyltransferase 1/2: 100085980, 100681084.
- VI2Fuc-nLc6 => (Gal)3 (Glc)1 (GlcNAc)2 (LFuc)2 (Cer)1. GDP-L-fucose + VI2Fuc-nLc6 <=> GDP + G00081 (R06076, EC 2.4.1.152, 2.4.1.65). Catalysed by galactoside 3(4)-fucosyltransferase 3: 100092622; 4-galactosyl-N-acetylglucosaminide 3-alpha-L-fucosyltransferase: FUT9 (100075626).
- (Gal)3 (Glc)1 (GlcNAc)2 (LFuc)2 (Cer)1 => Trifucosyl Lewis y. GDP-L-fucose + G00081 <=> GDP + Trifucosyl Lewis y (R06227, EC 2.4.1.152, 2.4.1.65). Catalysed by galactoside 3(4)-fucosyltransferase 3: 100092622; 4-galactosyl-N-acetylglucosaminide 3-alpha-L-fucosyltransferase: FUT9.
- VI2Fuc-nLc6 => (Gal)4 (Glc)1 (GlcNAc)2 (LFuc)1 (Cer)1. UDP-D-galactose + VI2Fuc-nLc6 <=> UDP + G00083 (R06190, EC 2.4.1.37). Catalysed by histo-blood group ABO system transferase: 100075215.
- VI2Fuc-nLc6 => (Gal)3 (GalNAc)1 (Glc)1 (GlcNAc)2 (LFuc)1 (Cer)1. UDP-N-acetyl-D-galactosamine + VI2Fuc-nLc6 <=> UDP + G00072 (R06193, EC 2.4.1.40). Catalysed by histo-blood group ABO system transferase: 100075215.
- nLc6Cer => VI3NeuAc-nLc6Cer. CMP-N-acetylneuraminate + nLc6Cer <=> CMP + VI3NeuAc-nLc6Cer (R06037, EC 2.4.3.6). Catalysed by N-acetyllactosaminide alpha-2,3-sialyltransferase (sialyltransferase 10): 100680603.
- nLc6Cer => V3Fuc-nLc6Cer. GDP-L-fucose + nLc6Cer <=> GDP + V3Fuc-nLc6Cer (R06038, EC 2.4.1.152, 2.4.1.65). Catalysed by galactoside 3(4)-fucosyltransferase 3: 100092622; 4-galactosyl-N-acetylglucosaminide 3-alpha-L-fucosyltransferase: FUT9.
- V3Fuc-nLc6Cer => V3Fuc,III3Fuc-nLc6Cer. GDP-L-fucose + V3Fuc-nLc6Cer <=> GDP + V3Fuc,III3Fuc-nLc6Cer (R06221, EC 2.4.1.152, 2.4.1.65). Catalysed by galactoside 3(4)-fucosyltransferase 3: 100092622; 4-galactosyl-N-acetylglucosaminide 3-alpha-L-fucosyltransferase: FUT9.
- nLc6Cer => (Gal)3 (Glc)1 (GlcNAc)3 (Cer)1. UDP-N-acetyl-D-glucosamine + nLc6Cer <=> UDP + G00077 (R06189, EC 2.4.1.150). Catalysed by N-acetyllactosaminide beta-1,6-N-acetylglucosaminyltransferase: 100084006, 100084044.
- nLc6Cer => III3Fuc-nLc6Cer. GDP-L-fucose + nLc6Cer <=> GDP + III3Fuc-nLc6Cer (R06230, EC 2.4.1.152, 2.4.1.65). Catalysed by galactoside 3(4)-fucosyltransferase 3: 100092622; 4-galactosyl-N-acetylglucosaminide 3-alpha-L-fucosyltransferase: FUT9.
- IV3Gala-nLc4-Cer => Type II B antigen. GDP-L-fucose + IV3Gala-nLc4-Cer <=> GDP + Type II B antigen (R06027, EC 2.4.1.-). Catalysed by galactoside 2-L-fucosyltransferase 1/2: 100085980, 100681084.
- Type II B antigen => III3,IV2Fuca,IV3Gala-nLc4-Cer. Type II B antigen + GDP-L-fucose <=> III3,IV2Fuca,IV3Gala-nLc4-Cer + GDP (R13174, EC 2.4.1.65). Catalysed by galactoside 3(4)-fucosyltransferase 3: 100092622.
- Paragloboside => IV2Fuc-nLc4Cer. GDP-L-fucose + Paragloboside <=> GDP + IV2Fuc-nLc4Cer (R06024, EC 2.4.1.69). Catalysed by galactoside 2-L-fucosyltransferase 1/2: 100085980, 100681084.
- IV2Fuc-nLc4Cer => Type II B antigen. UDP-D-galactose + IV2Fuc-nLc4Cer <=> UDP + Type II B antigen (R06029, EC 2.4.1.37). Catalysed by histo-blood group ABO system transferase: 100075215.
- IV2Fuc-nLc4Cer => III3,IV2Fuc-nLc4Cer. GDP-L-fucose + IV2Fuc-nLc4Cer <=> GDP + III3,IV2Fuc-nLc4Cer (R06095, EC 2.4.1.152, 2.4.1.65). Catalysed by galactoside 3(4)-fucosyltransferase 3: 100092622; 4-galactosyl-N-acetylglucosaminide 3-alpha-L-fucosyltransferase: FUT9.
- IV2Fuc-nLc4Cer => Type II A antigen. UDP-N-acetyl-D-galactosamine + IV2Fuc-nLc4Cer <=> UDP + Type II A antigen (R06187, EC 2.4.1.40). Catalysed by histo-blood group ABO system transferase: 100075215.
- Type II A antigen => III3,IV2Fuca,IV3GalNAca-nLc4-Cer. Type II A antigen + GDP-L-fucose <=> III3,IV2Fuca,IV3GalNAca-nLc4-Cer + GDP (R13173, EC 2.4.1.65). Catalysed by galactoside 3(4)-fucosyltransferase 3: 100092622.
- Paragloboside => III3Fuc-nLc4Cer. GDP-L-fucose + Paragloboside <=> GDP + III3Fuc-nLc4Cer (R06025, EC 2.4.1.152, 2.4.1.65). Catalysed by galactoside 3(4)-fucosyltransferase 3: 100092622; 4-galactosyl-N-acetylglucosaminide 3-alpha-L-fucosyltransferase: FUT9.
- Paragloboside => Sialyl-3-paragloboside. CMP-N-acetylneuraminate + Paragloboside <=> CMP + Sialyl-3-paragloboside (R06026, EC 2.4.3.6). Catalysed by N-acetyllactosaminide alpha-2,3-sialyltransferase (sialyltransferase 10): 100680603.
- Sialyl-3-paragloboside => 3',8'-LD1. CMP-N-acetylneuraminate + Sialyl-3-paragloboside <=> CMP + 3',8'-LD1 (R06032, EC 2.4.3.8). Catalysed by alpha-N-acetylneuraminate alpha-2,8-sialyltransferase (sialyltransferase 8A): ST8SIA1 (100080234).
- Sialyl-3-paragloboside => IV3NeuAc,III3Fuc-nLc4Cer. GDP-L-fucose + Sialyl-3-paragloboside <=> GDP + IV3NeuAc,III3Fuc-nLc4Cer (R06075, EC 2.4.1.65, 2.4.1.-). Catalysed by galactoside 3(4)-fucosyltransferase 3: 100092622; galactoside alpha-1,3-fucosyltransferase 7: FUT7 (100681623).
- Gal-TypeIIA glycolipid => Type IIIH glycolipid. GDP-L-fucose + Gal-TypeIIA glycolipid <=> GDP + Type IIIH glycolipid (R06031, EC 2.4.1.69). Catalysed by galactoside 2-L-fucosyltransferase 1/2: 100085980, 100681084.
- Type IIIH glycolipid => Type IIIA glycolipid. UDP-N-acetyl-D-galactosamine + Type IIIH glycolipid <=> UDP + Type IIIA glycolipid (R06197, EC 2.4.1.40). Catalysed by histo-blood group ABO system transferase: 100075215.
- nLc8Cer => (Gal)4 (Glc)1 (GlcNAc)3 (LFuc)1 (Cer)1. GDP-L-fucose + nLc8Cer <=> GDP + G00084 (R06039, EC 2.4.1.152, 2.4.1.65). Catalysed by galactoside 3(4)-fucosyltransferase 3: 100092622; 4-galactosyl-N-acetylglucosaminide 3-alpha-L-fucosyltransferase: FUT9.
- (Gal)4 (Glc)1 (GlcNAc)3 (LFuc)1 (Cer)1 => (Gal)4 (Glc)1 (GlcNAc)3 (LFuc)2 (Cer)1. GDP-L-fucose + G00084 <=> GDP + G00085 (R06222, EC 2.4.1.152, 2.4.1.65). Catalysed by galactoside 3(4)-fucosyltransferase 3: 100092622; 4-galactosyl-N-acetylglucosaminide 3-alpha-L-fucosyltransferase: FUT9.
- (Gal)4 (Glc)1 (GlcNAc)3 (LFuc)2 (Cer)1 => (Gal)4 (Glc)1 (GlcNAc)3 (LFuc)3 (Cer)1. GDP-L-fucose + G00085 <=> GDP + G00086 (R06224, EC 2.4.1.152, 2.4.1.65). Catalysed by galactoside 3(4)-fucosyltransferase 3: 100092622; 4-galactosyl-N-acetylglucosaminide 3-alpha-L-fucosyltransferase: FUT9.
- (Gal)4 (GalNAc)1 (Glc)1 (GlcNAc)2 (LFuc)1 (Cer)1 => (Gal)4 (GalNAc)1 (Glc)1 (GlcNAc)2 (LFuc)2 (Cer)1. GDP-L-fucose + G00073 <=> GDP + G00074 (R06041, EC 2.4.1.69). Catalysed by galactoside 2-L-fucosyltransferase 1/2: 100085980, 100681084.
- (Gal)4 (GalNAc)1 (Glc)1 (GlcNAc)2 (LFuc)2 (Cer)1 => Type IIIAb. UDP-N-acetyl-D-galactosamine + G00074 <=> UDP + Type IIIAb (R06191, EC 2.4.1.40). Catalysed by histo-blood group ABO system transferase: 100075215.
- GDP-L-fucose + iso-nLc8Cer <=> GDP + Monofucosyllactoisooctaosylceramide (R06085, EC 2.4.1.69). Catalysed by galactoside 2-L-fucosyltransferase 1/2: 100085980, 100681084.
- GDP-L-fucose + Monofucosyllactoisooctaosylceramide <=> GDP + G00079 (R06086, EC 2.4.1.69). Catalysed by galactoside 2-L-fucosyltransferase 1/2: 100085980, 100681084.
- GDP-L-fucose + iso-nLc8Cer <=> GDP + Monofucosyllactoisooctaosylceramide (R06089, EC 2.4.1.69). Catalysed by galactoside 2-L-fucosyltransferase 1/2: 100085980, 100681084.
- GDP-L-fucose + Monofucosyllactoisooctaosylceramide <=> GDP + G00079 (R06090, EC 2.4.1.69). Catalysed by galactoside 2-L-fucosyltransferase 1/2: 100085980, 100681084.

## Modules complete in this genome
- Glycosphingolipid biosynthesis, lacto-series, LacCer => Lc4Cer (M00070)
- Glycosphingolipid biosynthesis, neolacto-series, LacCer => nLc4Cer (M00071)
